Organism: Aspergillus saccharolyticus JOP 1030-1. Proteins placed by automatic annotation (unreviewed entries).

Sub-pathway: glutathione from L-cysteine and L-glutamate
Step 1 of 2: glutamate--cysteine ligase (EC 6.3.2.2). Genes: BP01DRAFT_353821 (A0A318ZPW8)
  L-cysteine + L-glutamate + ATP = gamma-L-glutamyl-L-cysteine + ADP + phosphate + H(+) [RHEA:13285]
Step 2 of 2: glutathione synthase (EC 6.3.2.3). Genes: BP01DRAFT_355459 (A0A318ZPS8)
  gamma-L-glutamyl-L-cysteine + glycine + ATP = glutathione + ADP + phosphate + H(+) [RHEA:13557]

Not placed at a step:
Other members. Genes: BP01DRAFT_353750 (A0A318ZPY8)

Pathway: glutathione biosynthesis (sulfur metabolism) in Aspergillus saccharolyticus JOP 1030-1.
